PEX5: predicted functional interactions
Reactome functional interaction network. Organism: Homo sapiens.

- PEX5 has a predicted functional interaction (classifier score) with ACBD5 (0.89), GSK3B (0.89), PEX3 (0.97), PEX5L (0.99), TECR (0.92).